One subsystem of EMBL GEMs Alkalilimnicola ehrlichii MLHE 1, a genome-scale metabolic model of Alkalilimnicola ehrlichii MLHE 1: 3 reactions and 1 gene.
The model file names no subsystems; reactions are grouped by the subsystem or pathway that their identifiers have in BiGG, VMH, KEGG or MetaCyc, so a group may be only a fragment of its pathway.

1. 4 carboxy 2 hydroxymuconate 6 semialdehyde dehydrogenase, EC 1.2.1.60
   H2O + NAD+ + 2-Hydroxy-5-carboxymethylmuconate-Semialdehyde → 2 H+ + NADH + 5-Carboxymethyl-2-hydroxymuconate  (cytosol)

2. 5 carboxymethyl 2 hydroxymuconate delta isomerase, EC 5.3.3.10
   5-Carboxymethyl-2-hydroxymuconate → 5-Carboxy-2-oxohept-3-enedioate  (cytosol)

3. 2-hydroxyhepta-2,4-diene-1,7-dioate isomerase
   2-Hydroxyhepta-2-4-dienedioate ⇌ 2-Oxohept-3-ene-1,7-dioate  (cytosol)
   Genes: WP_011629995.1

Subsystem: Tyrosine metabolism